Organism: Canis lupus familiaris

Receptors in cell-cell communication lists:
NCAM1: listed by ConnectomeDB2025; inferred from the human pair; PMID 16226035
ROBO1: listed by ConnectomeDB2025; inferred from the human pair; PMID 16226035
[this ligand]: listed by ConnectomeDB2025; inferred from the human pair; PMID 16226035

Ligand: ROBO3